Organism: Pseudarthrobacter phenanthrenivorans Sphe3. Proteins placed by automatic annotation (unreviewed entries).

Sub-pathway: D-fructose 6-phosphate from D-ribulose 5-phosphate and formaldehyde
Step 1 of 2: 3-hexulose-6-phosphate synthase (EC 4.1.2.43). Genes: Asphe3_02200 (F0M727)
  D-ribulose 5-phosphate + formaldehyde = D-arabino-hex-3-ulose 6-phosphate [RHEA:25201]

Pathway: formaldehyde assimilation via RuMP pathway (one-carbon metabolism) in Pseudarthrobacter phenanthrenivorans Sphe3.
